Pyruvate metabolism in unclassified RF39 Mollicutes (metagenomic species pangenome msp_1995)
Subsystem of Gut microbiome atlas model msp_1995, a genome-scale metabolic model of unclassified RF39 Mollicutes (metagenomic species pangenome msp_1995). It holds 5 reactions.
The model file names no subsystems; reactions are grouped by the subsystem or pathway that their identifiers have in BiGG, VMH, KEGG or MetaCyc, so a group may be only a fragment of its pathway.

1. ATP:pyruvate,orthophosphate phosphotransferase, EC 2.7.9.1
   PPi + AMP + Phosphoenolpyruvate → ATP + Phosphate + Pyruvate + H+  (cytosol)

2. Acetyl-CoA:formate C-acetyltransferase, EC 2.3.1.54
   CoA + Pyruvate → Acetyl-CoA + Formate  (cytosol)

3. S-(2-Hydroxyacyl)glutathione hydrolase, EC 3.1.2.6
   H2O + (R)-S-Lactoylglutathione → GSH + H+ + D-Lactate  (cytosol)

4. NTP:pyruvate O2-phosphotransferase, EC 2.7.1.40
   Phosphoenolpyruvate + NDP → Pyruvate + NTP  (cytosol)

5. (R)-S-Lactoylglutathione methylglyoxal-lyase (isomerizing), EC 4.4.1.5
   (R)-S-Lactoylglutathione → GSH + 2-Oxopropanal  (cytosol)